2-deoxy-D-ribose 1-phosphate degradation in Poecilia mexicana

Class: Carbohydrate degradation. Proteins placed by automatic annotation (unreviewed entries).

Sub-pathway: D-glyceraldehyde 3-phosphate and acetaldehyde from 2-deoxy-alpha-D-ribose 1-phosphate
Step 2 of 2: deoxyribose-phosphate aldolase (EC 4.1.2.4). Genes: ENSPMEG00000019363.1 (A0A3B3XNV3)
  2-deoxy-D-ribose 5-phosphate = D-glyceraldehyde 3-phosphate + acetaldehyde [RHEA:12821]
